Pathway: RNA polymerase - Bacillus pseudomycoides 219298
KEGG pathway bmyc03020
Organism: Bacillus pseudomycoides 219298 (Prokaryotes > Bacteria > Bacilli > Bacillus)
Derived from the reference map by orthology, which does not show that the pathway is active here.
Class: Genetic Information Processing > Transcription

[Genes]
rpoB (DJ92_2709): DNA-directed RNA polymerase, beta subunit [K03043; EC 2.7.7.6]
rpoC (DJ92_2710): DNA-directed RNA polymerase, beta' subunit [K03046; EC 2.7.7.6]
rpoA (DJ92_2744): DNA-directed RNA polymerase, alpha subunit [K03040; EC 2.7.7.6]
rpoZ (DJ92_957): DNA-directed RNA polymerase, omega subunit [K03060; EC 2.7.7.6]
rpoE (DJ92_2433): DNA-directed RNA polymerase subunit delta [K03048]
